# Cytoskeleton organisation > microfilament network > myosin microfilament-based motor protein activities

Organism: Anthoceros agrestis
Source: MapMan bin assignment (PLAZA 5.0)

Cytoskeleton organisation > microfilament network > myosin microfilament-based motor protein activities > class XI myosin (1):
- AagrBONN_evm.TU.Sc2ySwM_117.1223

Cytoskeleton organisation > microfilament network > myosin microfilament-based motor protein activities > class VIII myosin (1):
AagrBONN_evm.TU.Sc2ySwM_228.1656

Cytoskeleton organisation > microfilament network > myosin microfilament-based motor protein activities > myosin adaptor protein (MadA) (1):
AagrBONN_evm.TU.Sc2ySwM_228.2578

Cytoskeleton organisation > microfilament network > myosin microfilament-based motor protein activities > myosin adaptor protein (MadB) (1):
AagrBONN_evm.TU.Sc2ySwM_117.2056

Identifier: 20.2.4
Parent bin: Cytoskeleton organisation > microfilament network
Child terms with annotated genes: Cytoskeleton organisation > microfilament network > myosin microfilament-based motor protein activities > class XI myosin (1); Cytoskeleton organisation > microfilament network > myosin microfilament-based motor protein activities > class VIII myosin (1); Cytoskeleton organisation > microfilament network > myosin microfilament-based motor protein activities > myosin adaptor protein (MadA) (1); Cytoskeleton organisation > microfilament network > myosin microfilament-based motor protein activities > myosin adaptor protein (MadB) (1)
